# Naphthalene degradation - Actinobacillus delphinicola
KEGG pathway adp00626
Organism: Actinobacillus delphinicola (Prokaryotes > Bacteria > other Gammaproteobacteria > Actinobacillus)
Genes are placed on KEGG's reference pathway by orthology. The organism may not use every step.
Class: Metabolism > Xenobiotics biodegradation and metabolism

[Reactions]
1-Hydroxymethylnaphthalene => 1-Naphthaldehyde. 1-Hydroxymethylnaphthalene + NAD+ <=> 1-Naphthaldehyde + NADH + H+ (R06917, EC 1.1.1.1). Catalysed by S-(hydroxymethyl)glutathione dehydrogenase / alcohol dehydrogenase: adh1 (NCTC12871_00440); alcohol dehydrogenase: adhB (NCTC12871_01188).
(2-Naphthyl)methanol => 2-Naphthaldehyde. (2-Naphthyl)methanol + NAD+ <=> 2-Naphthaldehyde + NADH + H+ (R06927, EC 1.1.1.1). Catalysed by S-(hydroxymethyl)glutathione dehydrogenase / alcohol dehydrogenase: adh1; alcohol dehydrogenase: adhB.
